1-deoxy-D-xylulose 5-phosphate biosynthesis in Sphaerimonospora thailandensis

Class: Metabolic intermediate biosynthesis. Proteins placed by automatic annotation (unreviewed entries).

Sub-pathway: 1-deoxy-D-xylulose 5-phosphate from D-glyceraldehyde 3-phosphate and pyruvate
Step 1 of 1: 1-deoxy-D-xylulose-5-phosphate synthase (EC 2.2.1.7). Genes: dxs1 (Mth01_17660, A0A8J3VYZ5)
  D-glyceraldehyde 3-phosphate + pyruvate + H(+) = 1-deoxy-D-xylulose 5-phosphate + CO2 [RHEA:12605]
